Cell cycle organisation > mitosis and meiosis > meiotic recombination > meiotic crossover > class I interference-sensitive crossover pathway > SHOC1-PTD heterodimer > endonuclease component SHOC1/ZIP2
Pisum sativum, MapMan bin assignment (PLAZA 5.0)

Identifier: 13.3.5.5.1.4.2
Parent bin: Cell cycle organisation > mitosis and meiosis > meiotic recombination > meiotic crossover > class I interference-sensitive crossover pathway > SHOC1-PTD heterodimer

Genes assigned to this bin (1):
- Psat0s2227g0080
